glycine cleavage

Organism: Pseudomonas fluorescens SBW25
Source: PFLU216595Cyc 22.5 (computationally predicted pathway/genome database)

Reactions in order:
1. glycine + a [glycine-cleavage complex H protein] N6-lipoyl-L-lysine + H+ <=> a [glycine-cleavage complex H protein] N6-aminomethyldihydrolipoyl-L-lysine + CO2 (EC 1.4.4.2)
   enzyme: glycine dehydrogenase, encoded by gcvP (PFLU_RS24000)
   enzyme: glycine cleavage system aminomethyltransferase T, encoded by gcvT (PFLU_RS24010)
   follows step 3
2. a [glycine-cleavage complex H protein] N6-aminomethyldihydrolipoyl-L-lysine + a tetrahydrofolate <=> a [glycine-cleavage complex H protein] N6-dihydrolipoyl-L-lysine + a 5,10-methylenetetrahydrofolate + ammonium (EC 2.1.2.10)
   enzyme: glycine cleavage system aminomethyltransferase T, encoded by gcvT (PFLU_RS24010)
   enzyme: aminomethyltransferase, encoded by PFLU_RS11375, PFLU_RS11440, PFLU_RS11455
   enzyme: glycine cleavage system protein T, encoded by gcvT (PFLU_RS28915)
3. a [glycine-cleavage complex H protein] N6-dihydrolipoyl-L-lysine + NAD+ <=> a [glycine-cleavage complex H protein] N6-lipoyl-L-lysine + NADH + H+ (EC 1.8.1.4)
   enzyme: glycine cleavage system aminomethyltransferase T, encoded by gcvT (PFLU_RS24010)
   enzyme: dihydrolipoyl dehydrogenase, encoded by lpdA (PFLU_RS19370), lpdA (PFLU_RS08965)

Genes (6): gcvP, gcvT, PFLU_RS11375, PFLU_RS11440, PFLU_RS11455, lpdA

Identifier: GLYCLEAV-PWY
Synonyms: glycine cleavage system; glycine decarboxylase complex; gcv system; glycine cleavage complex
Pathway class: Glycine Degradation
Evidence: computational
